One subsystem of EMBL GEMs Micromonospora avicenniae DSM 45758, a genome-scale metabolic model of Micromonospora avicenniae DSM 45758: 5 reactions and 3 genes.
The model file names no subsystems; reactions are grouped by the subsystem or pathway that their identifiers have in BiGG, VMH, KEGG or MetaCyc, so a group may be only a fragment of its pathway.

1. Acetyl CoA C acyltransferase  decanoyl CoA, EC 2.3.1.16
   Acetyl-CoA + Decanoyl CoA <-> 3-Oxododecanoyl-CoA + Coenzyme A  (cytosol)

2. Acetyl CoA C acyltransferase  dodecanoyl CoA
   Acetyl-CoA + Dodecanoyl CoA n C120CoA <-> 3-Oxotetradecanoyl-CoA + Coenzyme A  (cytosol)

3. Acyl CoA dehydrogenase  2 methylbutnoyl CoA, EC 1.3.99.2
   O2 + 2 2-Methylbutanoyl-CoA -> 2 H2O + 2 Trans-2-Methylbut-2-enoyl-CoA  (cytosol)
   Genes: WP_076467072.1 or WP_076468579.1

4. Acyl CoA dehydrogenase  decanoyl CoA, EC 1.1.1, 1.3.99.3
   Nicotinamide adenine dinucleotide + Decanoyl CoA <-> Trans-Dec-2-enoyl-CoA + H+ + Nicotinamide adenine dinucleotide - reduced  (cytosol)
   Genes: WP_076471205.1

5. Acyl CoA dehydrogenase  dodecanoyl CoA
   Nicotinamide adenine dinucleotide + Dodecanoyl CoA n C120CoA <-> H+ + Nicotinamide adenine dinucleotide - reduced + Trans Dodec 2 enoyl CoA  (cytosol)
   Genes: WP_076471205.1

Genes: WP_076467072.1, WP_076468579.1, WP_076471205.1

Subsystem: Lipids